# Amino acid metabolism > biosynthesis > aspartate family > aspartate-derived amino acids > lysine > hydroxy-tetrahydrodihydrodipicolinate reductase

Organism: Musa acuminata
Source: MapMan bin assignment (PLAZA 5.0)

Genes assigned to this bin (1):
- Ma04_g22360

Identifier: 4.1.2.2.3.2
Parent bin: Amino acid metabolism > biosynthesis > aspartate family > aspartate-derived amino acids > lysine
